MapMan bin: Secondary metabolism > phenolics > flavonoid biosynthesis > flavones > type-I flavone synthase
Species: Lotus japonicus
Database: MapMan bin assignment (PLAZA 5.0)
Identifier: 9.2.2.4.1
Parent bin: Secondary metabolism > phenolics > flavonoid biosynthesis > flavones

Genes assigned to this bin (1):
- Lj1g0013362
